A KEGG organism pathway
Organism: Vitreoscilla stercoraria (Prokaryotes > Bacteria > Betaproteobacteria > Vitreoscilla)
The steps and any description are KEGG's general ones. This genome's genes are matched to them by orthology.

Reaction sequence 1 (genes listed for only part of it):
(1) UDP-N-acetyl-alpha-D-glucosamine => UDP-3-O-(3-hydroxytetradecanoyl)-N-acetylglucosamine. (3R)-3-Hydroxytetradecanoyl-[acyl-carrier protein] + UDP-N-acetyl-alpha-D-glucosamine <=> Acyl-carrier protein + UDP-3-O-(3-hydroxytetradecanoyl)-N-acetylglucosamine (R04567, EC 2.3.1.129). Catalysed by UDP-N-acetylglucosamine acyltransferase: lpxA (LVJ81_11000).
(2) UDP-3-O-(3-hydroxytetradecanoyl)-N-acetylglucosamine => UDP-3-O-(3-hydroxytetradecanoyl)-D-glucosamine. UDP-3-O-(3-hydroxytetradecanoyl)-N-acetylglucosamine + H2O <=> UDP-3-O-(3-hydroxytetradecanoyl)-D-glucosamine + Acetate (R04587, EC 3.5.1.108). Catalysed by UDP-3-O-[3-hydroxymyristoyl] N-acetylglucosamine deacetylase: lpxC (LVJ81_12710).
(3) UDP-3-O-(3-hydroxytetradecanoyl)-D-glucosamine => UDP-2,3-bis(3-hydroxytetradecanoyl)glucosamine. UDP-3-O-(3-hydroxytetradecanoyl)-D-glucosamine + (3R)-3-Hydroxytetradecanoyl-[acyl-carrier protein] <=> UDP-2,3-bis(3-hydroxytetradecanoyl)glucosamine + Acyl-carrier protein (R04550, EC 2.3.1.191). Catalysed by UDP-3-O-[3-hydroxymyristoyl] glucosamine N-acyltransferase: lpxD (LVJ81_11010).
(4) UDP-2,3-bis(3-hydroxytetradecanoyl)glucosamine => Lipid X. UDP-2,3-bis(3-hydroxytetradecanoyl)glucosamine + H2O <=> UMP + Lipid X (R04549, EC 3.6.1.54). Catalysed by UDP-2,3-diacylglucosamine hydrolase: LVJ81_02565, LVJ81_08920.
(5) UDP-2,3-bis(3-hydroxytetradecanoyl)glucosamine + Lipid X => Lipid A disaccharide. UDP-2,3-bis(3-hydroxytetradecanoyl)glucosamine + Lipid X <=> UDP + Lipid A disaccharide (R04606, EC 2.4.1.182). Catalysed by lipid-A-disaccharide synthase: lpxB (LVJ81_10990).
(6) Lipid A disaccharide => 2,3,2'3'-Tetrakis(3-hydroxytetradecanoyl)-D-glucosaminyl-1,6-beta-D-glucosamine 1,4'-bisphosphate. ATP + Lipid A disaccharide <=> ADP + 2,3,2'3'-Tetrakis(3-hydroxytetradecanoyl)-D-glucosaminyl-1,6-beta-D-glucosamine 1,4'-bisphosphate (R04657, EC 2.7.1.130). Catalysed by tetraacyldisaccharide 4'-kinase: lpxK (LVJ81_06705).
(7) 2,3,2'3'-Tetrakis(3-hydroxytetradecanoyl)-D-glucosaminyl-1,6-beta-D-glucosamine 1,4'-bisphosphate => 3-Deoxy-D-manno-octulosonyl-lipid IV(A). 2,3,2'3'-Tetrakis(3-hydroxytetradecanoyl)-D-glucosaminyl-1,6-beta-D-glucosamine 1,4'-bisphosphate + CMP-3-deoxy-D-manno-octulosonate <=> 3-Deoxy-D-manno-octulosonyl-lipid IV(A) + CMP (R04658, EC 2.4.99.12). Catalysed by 3-deoxy-D-manno-octulosonic-acid transferase: waaA (LVJ81_12200).
(8) 3-Deoxy-D-manno-octulosonyl-lipid IV(A) => KDO2-lipid IVA. 3-Deoxy-D-manno-octulosonyl-lipid IV(A) + CMP-3-deoxy-D-manno-octulosonate <=> KDO2-lipid IVA + CMP (R05074, EC 2.4.99.13). Catalysed by 3-deoxy-D-manno-octulosonic-acid transferase: waaA.
(9) KDO2-lipid IVA => Lauroyl-KDO2-lipid IV(A). Dodecanoyl-[acyl-carrier protein] + KDO2-lipid IVA <=> Lauroyl-KDO2-lipid IV(A) + Acyl-carrier protein (R05146, EC 2.3.1.241). Catalysed by Kdo2-lipid IVA lauroyltransferase/acyltransferase: LVJ81_00630.
(10) Lauroyl-KDO2-lipid IV(A) => KDO2-lipid A. Reaction R05075. No gene is listed for this step.

Further reactions:
- Octadecanoyl-[acyl-carrier protein] + H. pylori KDO2-lipid IVA <=> Stearoyl-KDO2-lipid IVA + Acyl-carrier protein (R12193, EC 2.3.1.-). Catalysed by Kdo2-lipid IVA lauroyltransferase/acyltransferase: LVJ81_00630.
- 3-Deoxy-D-manno-octulosonyl-lipid IV(A) + CMP-3-deoxy-D-manno-octulosonate <=> Di[3-deoxy-D-manno-octulosonyl]-lipid IV(A) + CMP (R06285, EC 2.4.99.13). Catalysed by 3-deoxy-D-manno-octulosonic-acid transferase: waaA.

Other genes on the map:
- LVJ81_00625: lipid
- waaC (LVJ81_12700): lipopolysaccharide heptosyltransferase I [K02841; EC 2.4.99.23]
- waaF (LVJ81_06965): lipopolysaccharide heptosyltransferase II [K02843; EC 2.4.99.24]
- rfaQ (LVJ81_08090): putative lipopolysaccharide heptosyltransferase III [K02849; EC 2.4.99.25]

The pathway described above: Lipopolysaccharide biosynthesis - Vitreoscilla stercoraria
KEGG pathway vst00540
Class: Metabolism > Glycan biosynthesis and metabolism
